Regulon: Gorai.002G240500 targets (part 2 of 2)
Species: Gossypium raimondii
Database: PlantRegMap
Method: promoter scan with the factor's binding motif, no further support

Genes with the motif in their promoter, continued:
Gorai.008G277500, Gorai.001G093100, Gorai.007G014200, Gorai.011G110300, Gorai.001G244400, Gorai.003G091300, Gorai.004G208800, Gorai.010G007300, Gorai.004G047200, Gorai.004G070800, Gorai.010G246300, Gorai.012G079000, Gorai.010G241000, Gorai.011G131100, Gorai.012G041500, Gorai.011G262700, Gorai.012G080300, Gorai.004G246800, Gorai.013G040100, Gorai.006G202700, Gorai.005G053800, Gorai.009G281300, Gorai.007G017600, Gorai.013G238900, Gorai.002G088100,
Gorai.001G103400, Gorai.005G211500, Gorai.003G086300, Gorai.013G046600, Gorai.005G016700, Gorai.007G163400, Gorai.009G452600, Gorai.007G336800, Gorai.012G181800, Gorai.006G129000, Gorai.004G030000, Gorai.009G371200, Gorai.005G253600, Gorai.009G199800, Gorai.008G179300, Gorai.001G221100, Gorai.013G146100, Gorai.004G010300, Gorai.010G176200, Gorai.011G109700, Gorai.003G155700, Gorai.001G121000, Gorai.002G252000, Gorai.004G286800, Gorai.010G082100,
Gorai.004G117000, Gorai.007G219000, Gorai.N002200, Gorai.010G052100, Gorai.012G135600, Gorai.005G176600, Gorai.004G220800, Gorai.009G028100, Gorai.013G083500, Gorai.010G047100, Gorai.009G392700, Gorai.001G027700, Gorai.007G360600, Gorai.003G053200, Gorai.002G083600, Gorai.010G051900, Gorai.004G278200, Gorai.009G067300, Gorai.010G157100, Gorai.001G008400, Gorai.003G129400, Gorai.010G025000, Gorai.013G093900, Gorai.006G105400, Gorai.011G029600,
Gorai.009G092000, Gorai.001G177700, Gorai.008G042200, Gorai.008G136500, Gorai.001G247900, Gorai.004G097200, Gorai.013G225800, Gorai.004G106400, Gorai.007G100500, Gorai.003G028700, Gorai.009G396800, Gorai.008G230000, Gorai.004G250100, Gorai.010G068100, Gorai.013G058300, Gorai.011G173000, Gorai.010G086100, Gorai.009G123500, Gorai.001G252100, Gorai.011G190400, Gorai.005G079400, Gorai.011G200100, Gorai.009G011700, Gorai.009G293800, Gorai.011G135900,
Gorai.013G256700, Gorai.009G032900, Gorai.009G367300, Gorai.005G084600, Gorai.004G196500, Gorai.004G165600, Gorai.007G148500, Gorai.001G108300, Gorai.008G105200, Gorai.007G305800, Gorai.006G049400, Gorai.013G090200, Gorai.001G072700, Gorai.001G262500, Gorai.009G428100, Gorai.012G132100, Gorai.010G072900, Gorai.010G200800, Gorai.005G109900, Gorai.002G132500, Gorai.009G189500, Gorai.007G261400, Gorai.007G150100, Gorai.008G061800, Gorai.002G043800,
Gorai.007G075200, Gorai.001G016000, Gorai.002G087400, Gorai.010G058500, Gorai.009G215600, Gorai.005G262600, Gorai.013G049700, Gorai.006G087400, Gorai.006G101100, Gorai.006G031700, Gorai.008G230400, Gorai.005G006500, Gorai.012G169500, Gorai.010G052300, Gorai.011G279900, Gorai.002G008300, Gorai.008G055200, Gorai.005G039200, Gorai.006G156200, Gorai.011G095100, Gorai.003G151100, Gorai.009G034800, Gorai.010G189500, Gorai.008G221900, Gorai.009G403000,
Gorai.009G220200, Gorai.002G074200, Gorai.008G227100, Gorai.001G136900, Gorai.004G060000, Gorai.004G190900, Gorai.004G059600, Gorai.009G051300, Gorai.005G178700, Gorai.012G081800, Gorai.005G207500, Gorai.005G211700, Gorai.008G024800, Gorai.013G143600, Gorai.012G014400, Gorai.008G161500, Gorai.011G112800, Gorai.007G315800, Gorai.010G092900, Gorai.008G216700, Gorai.010G195600, Gorai.011G059100, Gorai.007G169600, Gorai.001G036300, Gorai.011G284300,
Gorai.009G390500, Gorai.013G089600, Gorai.007G123000, Gorai.003G138700, Gorai.011G063500, Gorai.010G110600, Gorai.010G077400, Gorai.007G081300, Gorai.008G002000, Gorai.009G019000, Gorai.005G085400, Gorai.010G247200, Gorai.005G040600, Gorai.008G127700, Gorai.002G130000, Gorai.004G015300, Gorai.004G147500, Gorai.006G201400, Gorai.009G210900, Gorai.007G153900, Gorai.011G043200, Gorai.002G007100, Gorai.010G237500, Gorai.012G157300, Gorai.005G107200,
Gorai.007G077200, Gorai.003G097600, Gorai.007G029600, Gorai.007G171300, Gorai.008G270500, Gorai.004G107600, Gorai.007G140000, Gorai.002G176000, Gorai.010G210000, Gorai.013G099200, Gorai.007G050800, Gorai.001G034500, Gorai.006G000400, Gorai.011G091900, Gorai.003G033100, Gorai.005G082800, Gorai.004G280300, Gorai.006G144400, Gorai.001G240900, Gorai.013G238100, Gorai.007G022800, Gorai.012G034500, Gorai.006G144000, Gorai.006G160300, Gorai.004G071700,
Gorai.002G239500, Gorai.002G094600, Gorai.011G294200, Gorai.011G037000, Gorai.002G132800, Gorai.011G222700, Gorai.010G144600, Gorai.011G028200, Gorai.005G112400, Gorai.009G183600, Gorai.007G117000, Gorai.009G190800, Gorai.007G316800, Gorai.009G396200, Gorai.012G028800, Gorai.013G004400, Gorai.002G123500, Gorai.008G167400, Gorai.012G097000, Gorai.007G286300, Gorai.006G080700, Gorai.007G017100, Gorai.007G331500, Gorai.010G183400, Gorai.001G222000,
Gorai.007G308600, Gorai.013G230300, Gorai.009G123400, Gorai.012G011000, Gorai.003G145100, Gorai.010G019100, Gorai.011G110000, Gorai.003G046300, Gorai.004G031000, Gorai.001G266400, Gorai.006G009800, Gorai.001G267500, Gorai.007G208000, Gorai.003G110800, Gorai.008G051900, Gorai.007G021400, Gorai.003G166800, Gorai.004G079200, Gorai.008G087200, Gorai.001G207100, Gorai.010G159800, Gorai.009G092300, Gorai.004G292800, Gorai.010G057000, Gorai.002G207300,
Gorai.011G124500, Gorai.008G250200, Gorai.004G001300, Gorai.001G213300, Gorai.001G085300, Gorai.007G157300, Gorai.010G004000, Gorai.009G359000, Gorai.008G284000, Gorai.012G164100, Gorai.013G228200, Gorai.004G128700, Gorai.008G014700, Gorai.010G143600, Gorai.007G233600, Gorai.009G303200, Gorai.006G261300, Gorai.008G018200, Gorai.012G050200, Gorai.003G135100, Gorai.002G180700, Gorai.006G147900, Gorai.008G153400, Gorai.006G130300, Gorai.009G154400,
Gorai.004G186400, Gorai.005G065600, Gorai.008G253200, Gorai.008G180600, Gorai.004G110800, Gorai.001G001200, Gorai.004G126200, Gorai.011G041800, Gorai.006G268000, Gorai.002G153700, Gorai.009G224400, Gorai.013G027100, Gorai.003G135000, Gorai.006G226300, Gorai.010G050300, Gorai.007G010500, Gorai.008G080600, Gorai.002G166700, Gorai.009G207000, Gorai.006G167500, Gorai.011G220800, Gorai.008G040800, Gorai.001G147400, Gorai.001G255300, Gorai.004G076500,
Gorai.009G032300, Gorai.005G181400, Gorai.003G185000, Gorai.004G149900, Gorai.002G161800, Gorai.007G047400, Gorai.011G114900, Gorai.009G278700, Gorai.004G008400, Gorai.012G049700, Gorai.003G030500, Gorai.010G214800, Gorai.005G093500, Gorai.005G033500, Gorai.008G067400, Gorai.006G253100, Gorai.010G083000, Gorai.009G450900, Gorai.003G177400, Gorai.007G030200, Gorai.007G014900, Gorai.001G045600, Gorai.009G358600, Gorai.007G210700, Gorai.003G109200,
Gorai.002G032900, Gorai.007G177000, Gorai.003G026700, Gorai.011G193700, Gorai.004G115800, Gorai.001G258800, Gorai.008G162100, Gorai.006G032200, Gorai.008G211800, Gorai.001G175400, Gorai.002G057500, Gorai.007G289600, Gorai.008G254400, Gorai.007G372100, Gorai.013G265400, Gorai.004G220200, Gorai.005G186200, Gorai.009G012400, Gorai.001G026600, Gorai.009G209500, Gorai.002G075800, Gorai.011G118900, Gorai.006G119100, Gorai.010G202400, Gorai.009G390300,
Gorai.009G225300, Gorai.009G179100, Gorai.009G412800, Gorai.013G027800, Gorai.008G141100, Gorai.002G158300, Gorai.006G171600, Gorai.002G254300, Gorai.009G198200, Gorai.007G055900, Gorai.009G270300, Gorai.009G234400, Gorai.005G098800, Gorai.001G232500, Gorai.010G004100, Gorai.007G246200, Gorai.004G164600, Gorai.010G064100, Gorai.012G023400, Gorai.004G206000, Gorai.009G069700, Gorai.009G242600, Gorai.005G193000, Gorai.011G185800, Gorai.002G046000,
Gorai.010G076600, Gorai.004G060600, Gorai.009G090600, Gorai.011G133500, Gorai.002G164000, Gorai.011G103600, Gorai.002G068400, Gorai.007G108600, Gorai.007G169700, Gorai.010G131300, Gorai.011G108300, Gorai.004G049400, Gorai.004G275500, Gorai.010G178200, Gorai.004G160600, Gorai.002G225700, Gorai.009G034600, Gorai.010G248600, Gorai.010G055800, Gorai.008G165800, Gorai.003G178900, Gorai.001G240600, Gorai.005G038200, Gorai.008G197400, Gorai.003G015100,
Gorai.010G093700, Gorai.009G245800, Gorai.013G117900, Gorai.008G074200, Gorai.007G311500, Gorai.007G283000, Gorai.002G132400, Gorai.007G169100, Gorai.006G136500, Gorai.008G106400, Gorai.010G181700, Gorai.008G266000, Gorai.005G267700, Gorai.003G117600, Gorai.002G212600, Gorai.013G029000, Gorai.009G059000, Gorai.010G055500, Gorai.006G201000, Gorai.010G179700, Gorai.005G261600, Gorai.013G164700, Gorai.006G181900, Gorai.007G179700, Gorai.013G148100,
Gorai.011G190700, Gorai.006G154400, Gorai.013G229400, Gorai.003G186900, Gorai.011G140800, Gorai.002G075700, Gorai.005G164300, Gorai.002G182000, Gorai.009G151700, Gorai.013G024000, Gorai.001G102000, Gorai.011G222500, Gorai.007G158900, Gorai.001G170700, Gorai.009G231100, Gorai.009G100800, Gorai.011G046500, Gorai.001G027600, Gorai.009G184800, Gorai.004G004600, Gorai.011G138100, Gorai.006G258200, Gorai.004G058500, Gorai.003G113800, Gorai.006G085400,
Gorai.005G151200, Gorai.002G074400, Gorai.013G184500, Gorai.010G219000, Gorai.011G228700, Gorai.005G093100, Gorai.010G256700, Gorai.007G009800, Gorai.012G099800, Gorai.008G133200, Gorai.012G173200, Gorai.007G182200, Gorai.007G261500, Gorai.008G280500, Gorai.002G226000, Gorai.012G071400, Gorai.008G139100, Gorai.006G176300, Gorai.005G089400, Gorai.005G148100, Gorai.006G076400, Gorai.001G111400, Gorai.008G147900, Gorai.009G262200, Gorai.005G117800,
Gorai.004G126400, Gorai.009G331300, Gorai.011G126900, Gorai.005G200600, Gorai.005G230300, Gorai.004G092000, Gorai.010G130800, Gorai.012G154900, Gorai.013G134200, Gorai.010G203600, Gorai.011G151100, Gorai.008G242700, Gorai.005G240700, Gorai.003G100200, Gorai.013G040500, Gorai.002G176100, Gorai.007G333600, Gorai.009G296300, Gorai.008G046900, Gorai.005G101000, Gorai.001G038800, Gorai.001G011900, Gorai.009G332200, Gorai.009G253100, Gorai.013G171400,
Gorai.013G168200, Gorai.002G017000, Gorai.009G160100, Gorai.012G052100, Gorai.013G088700, Gorai.013G113200, Gorai.007G005400, Gorai.007G011400, Gorai.004G014000, Gorai.007G244500, Gorai.011G162800, Gorai.009G096500, Gorai.010G054900, Gorai.011G274900, Gorai.007G131000, Gorai.013G265900, Gorai.007G109400, Gorai.003G123800, Gorai.009G425000, Gorai.009G201800, Gorai.008G108800, Gorai.013G048700, Gorai.012G065500, Gorai.008G244400, Gorai.006G207500,
Gorai.005G142300, Gorai.011G236600, Gorai.007G123500, Gorai.N000500, Gorai.013G033700, Gorai.001G056500, Gorai.005G247000, Gorai.012G072200, Gorai.013G126100, Gorai.001G145700, Gorai.008G294900, Gorai.005G004900, Gorai.013G053200, Gorai.006G264200, Gorai.006G008100, Gorai.012G063600, Gorai.009G050600, Gorai.001G248900, Gorai.008G254100, Gorai.002G147800, Gorai.003G114400, Gorai.012G125200, Gorai.010G060100, Gorai.007G083900, Gorai.009G237000,
Gorai.002G203200, Gorai.003G013500, Gorai.009G036600, Gorai.006G129500, Gorai.007G267900, Gorai.006G134200, Gorai.011G199300, Gorai.008G021500, Gorai.009G175800, Gorai.009G411100, Gorai.008G263400, Gorai.001G147900, Gorai.011G167600, Gorai.011G132300, Gorai.004G018100, Gorai.012G089700, Gorai.007G095200, Gorai.011G172100, Gorai.001G153700, Gorai.011G049600, Gorai.010G131400, Gorai.008G016100, Gorai.004G053500, Gorai.002G143900, Gorai.006G237700,
Gorai.005G059600, Gorai.002G132100, Gorai.002G029000, Gorai.013G036100, Gorai.011G031900, Gorai.013G133000, Gorai.006G071200, Gorai.004G106800, Gorai.011G049400, Gorai.005G101100, Gorai.013G023300, Gorai.009G125300, Gorai.004G207600, Gorai.003G074600, Gorai.001G101100, Gorai.006G171200, Gorai.013G115700, Gorai.008G066900, Gorai.013G155600, Gorai.008G278400, Gorai.006G046100, Gorai.005G078500, Gorai.003G126900, Gorai.004G121700, Gorai.004G245000,
Gorai.004G049800, Gorai.013G200700, Gorai.006G098200, Gorai.002G103100, Gorai.007G241600, Gorai.010G244300, Gorai.013G167100, Gorai.001G119300, Gorai.002G220400, Gorai.006G149900, Gorai.008G268500, Gorai.001G095600, Gorai.004G226900, Gorai.010G182800, Gorai.006G107300, Gorai.002G256300, Gorai.006G029600, Gorai.008G210300, Gorai.009G067500, Gorai.008G265000, Gorai.005G220700, Gorai.013G072200, Gorai.002G069000, Gorai.011G188100, Gorai.008G092300,
Gorai.008G060400, Gorai.010G225000, Gorai.006G094900, Gorai.013G264500, Gorai.003G149100, Gorai.007G319300, Gorai.010G044800, Gorai.002G118400, Gorai.003G172700, Gorai.010G094900, Gorai.005G234900, Gorai.004G134100, Gorai.006G170200, Gorai.003G112300, Gorai.004G105500, Gorai.004G084600, Gorai.011G209800, Gorai.007G033900, Gorai.009G243900, Gorai.007G109800, Gorai.010G140200, Gorai.005G121700, Gorai.013G001800, Gorai.005G209100, Gorai.004G262000,
Gorai.012G009100, Gorai.007G020600, Gorai.006G196300, Gorai.005G258300, Gorai.005G040800, Gorai.011G241400, Gorai.002G048400, Gorai.004G085000, Gorai.004G202800, Gorai.004G271600, Gorai.002G119500, Gorai.002G134900, Gorai.004G278400, Gorai.001G074900, Gorai.005G057000, Gorai.002G195300, Gorai.012G110700, Gorai.010G180900, Gorai.007G188800, Gorai.004G283200, Gorai.012G062400, Gorai.005G132500, Gorai.010G193600, Gorai.007G100900, Gorai.012G175300,
Gorai.013G236000, Gorai.001G117000, Gorai.007G302300, Gorai.009G037000, Gorai.002G101100, Gorai.009G094700, Gorai.004G025300, Gorai.013G071500, Gorai.002G254800, Gorai.007G240800, Gorai.003G120400, Gorai.006G101400, Gorai.005G043700, Gorai.003G001500, Gorai.004G252000, Gorai.009G404700, Gorai.013G142500, Gorai.011G233800, Gorai.010G063800, Gorai.013G021300, Gorai.007G106300, Gorai.013G046500, Gorai.012G118700, Gorai.013G160100, Gorai.008G136200,
Gorai.004G194500, Gorai.005G175900, Gorai.010G168000, Gorai.007G035300, Gorai.001G045700, Gorai.007G069200, Gorai.007G322500, Gorai.008G203000, Gorai.006G046800, Gorai.011G224200, Gorai.001G271600, Gorai.006G233000, Gorai.013G085900, Gorai.007G078500, Gorai.007G263300, Gorai.004G065600, Gorai.010G185900, Gorai.009G222600, Gorai.007G096700, Gorai.011G057500, Gorai.001G264200, Gorai.009G275400, Gorai.004G290500, Gorai.004G225400, Gorai.001G156200,
Gorai.002G027600, Gorai.012G039000, Gorai.002G053400, Gorai.001G080400, Gorai.012G097500, Gorai.009G087700, Gorai.009G315000, Gorai.007G314200, Gorai.008G055000, Gorai.002G092300, Gorai.006G233600, Gorai.003G027800, Gorai.004G052100, Gorai.004G020600, Gorai.004G210700, Gorai.009G116600, Gorai.009G410100, Gorai.003G038300, Gorai.002G067900, Gorai.008G000400, Gorai.011G002600, Gorai.007G372700, Gorai.009G044200, Gorai.007G133500, Gorai.011G112400,
Gorai.002G181900, Gorai.006G187700, Gorai.009G204600, Gorai.013G222900, Gorai.007G344500, Gorai.007G181300, Gorai.005G245600, Gorai.010G176700, Gorai.007G151700, Gorai.006G043600, Gorai.009G119400, Gorai.010G229100, Gorai.010G029600, Gorai.007G118500, Gorai.007G060600, Gorai.004G042000, Gorai.007G338000, Gorai.009G280300, Gorai.010G234800, Gorai.001G243300, Gorai.011G133800, Gorai.009G141500, Gorai.005G165100, Gorai.009G063000, Gorai.012G096600,
Gorai.012G120200, Gorai.009G017600, Gorai.012G013600, Gorai.006G150300, Gorai.007G158400, Gorai.006G162700, Gorai.005G182600, Gorai.011G220700, Gorai.006G181800, Gorai.013G026000, Gorai.009G105000, Gorai.012G141800, Gorai.001G005800, Gorai.003G014800, Gorai.004G101000, Gorai.012G021700, Gorai.002G118200, Gorai.007G367800, Gorai.002G203300, Gorai.006G210300, Gorai.001G068700, Gorai.007G131300, Gorai.007G145100, Gorai.008G019300, Gorai.007G051600,
Gorai.008G205700, Gorai.002G192900, Gorai.004G263700, Gorai.007G267200, Gorai.009G251200, Gorai.002G254700, Gorai.013G223900, Gorai.013G025900, Gorai.005G101400, Gorai.002G168700, Gorai.013G072800, Gorai.001G106800, Gorai.011G226100, Gorai.001G141000, Gorai.009G038500, Gorai.009G054500, Gorai.004G007000, Gorai.009G454000, Gorai.007G302200, Gorai.008G269800, Gorai.005G113500, Gorai.008G012800, Gorai.007G013200, Gorai.012G039400, Gorai.010G018200,
Gorai.013G122900, Gorai.002G119100, Gorai.013G227700, Gorai.004G255100, Gorai.013G234500, Gorai.013G086000, Gorai.007G329700, Gorai.001G191000, Gorai.009G138600, Gorai.009G420700, Gorai.009G128200, Gorai.009G101700, Gorai.011G103300, Gorai.011G235700, Gorai.013G038500, Gorai.004G217400, Gorai.004G263200, Gorai.013G227000, Gorai.002G127900, Gorai.007G019100, Gorai.007G154800, Gorai.010G087000, Gorai.005G073700, Gorai.010G194300, Gorai.007G215500,
Gorai.009G084600, Gorai.010G155400, Gorai.013G049500, Gorai.005G107100, Gorai.010G086500, Gorai.002G137000, Gorai.007G086400, Gorai.013G255600, Gorai.009G109800, Gorai.013G233600, Gorai.002G249100, Gorai.006G272700, Gorai.004G241500, Gorai.007G219500, Gorai.001G070800, Gorai.013G159600, Gorai.006G066800, Gorai.010G020000, Gorai.006G261400, Gorai.007G176500, Gorai.001G168900, Gorai.007G142300, Gorai.002G223900, Gorai.004G266000, Gorai.005G089300,
Gorai.013G107600, Gorai.013G132000, Gorai.007G073300, Gorai.013G002400, Gorai.007G217700, Gorai.011G179000, Gorai.005G231000, Gorai.008G245200, Gorai.004G077600, Gorai.012G053000, Gorai.009G367200, Gorai.001G009300, Gorai.008G068900, Gorai.006G028100, Gorai.008G090000, Gorai.013G124000, Gorai.005G181100, Gorai.003G013600, Gorai.009G047700, Gorai.001G108700, Gorai.005G175000, Gorai.007G015400, Gorai.002G230900, Gorai.013G205800, Gorai.007G220700,
Gorai.007G034000, Gorai.001G100300, Gorai.008G085500, Gorai.004G077100, Gorai.002G214100, Gorai.005G118600, Gorai.010G214000, Gorai.011G265500, Gorai.011G269200, Gorai.008G129000, Gorai.001G009900, Gorai.006G113400, Gorai.013G043300, Gorai.005G263800, Gorai.003G075800, Gorai.008G272500, Gorai.005G076400, Gorai.004G056900, Gorai.005G006300, Gorai.006G174700, Gorai.004G032400, Gorai.009G140900, Gorai.012G003600, Gorai.007G007900, Gorai.002G138000,
Gorai.004G021100, Gorai.003G011900, Gorai.007G311600, Gorai.002G096500, Gorai.013G125300, Gorai.007G099200, Gorai.011G176700, Gorai.008G271500, Gorai.006G087500, Gorai.008G177000, Gorai.003G026200, Gorai.013G216700, Gorai.007G152600, Gorai.003G142700, Gorai.005G038300, Gorai.004G156500, Gorai.004G163100, Gorai.006G209700, Gorai.006G072300, Gorai.002G073800, Gorai.007G284700, Gorai.007G322900, Gorai.008G077600, Gorai.003G060900, Gorai.001G059800,
Gorai.013G034700, Gorai.008G269900, Gorai.013G159000, Gorai.001G091100, Gorai.008G000700, Gorai.013G235000, Gorai.002G211400, Gorai.011G129300, Gorai.002G164100, Gorai.002G027000, Gorai.011G087700, Gorai.012G073500, Gorai.002G235100, Gorai.008G123800, Gorai.009G121500, Gorai.005G108000, Gorai.008G192500, Gorai.008G149500, Gorai.011G048100, Gorai.001G198900, Gorai.007G059900, Gorai.001G064600, Gorai.006G088000, Gorai.009G431200, Gorai.001G078300,
Gorai.010G239300, Gorai.005G237700, Gorai.004G059800, Gorai.008G254600, Gorai.002G024700, Gorai.003G155600, Gorai.010G141400, Gorai.012G057600, Gorai.001G084200, Gorai.001G019200, Gorai.003G008300, Gorai.002G195800, Gorai.007G213500, Gorai.008G171600, Gorai.009G036700, Gorai.006G159700, Gorai.006G164500, Gorai.005G004000, Gorai.006G222500, Gorai.006G024900, Gorai.006G017400, Gorai.010G152100, Gorai.006G177800, Gorai.007G145800, Gorai.013G023400,
Gorai.004G096400, Gorai.009G433200, Gorai.009G089300, Gorai.008G022400, Gorai.013G037500, Gorai.011G238300, Gorai.007G069500, Gorai.006G207400, Gorai.008G109400, Gorai.009G218400, Gorai.009G047100, Gorai.010G168400, Gorai.007G198100, Gorai.013G061600, Gorai.001G249700, Gorai.011G087500, Gorai.013G055400, Gorai.009G001500, Gorai.008G262800, Gorai.008G176700, Gorai.011G255900, Gorai.010G235000, Gorai.009G015000, Gorai.004G234300, Gorai.011G196300,
Gorai.010G006000, Gorai.004G166100, Gorai.013G037600, Gorai.006G105700, Gorai.008G018400, Gorai.008G030800, Gorai.004G097700, Gorai.005G113000, Gorai.011G150700, Gorai.004G069600, Gorai.008G103400, Gorai.012G153300, Gorai.007G088200, Gorai.N004100, Gorai.007G138800, Gorai.007G205500, Gorai.009G085000, Gorai.001G229800, Gorai.003G022900, Gorai.001G262300, Gorai.011G129000, Gorai.008G000900, Gorai.009G112600, Gorai.008G274500, Gorai.011G167500,
Gorai.005G263300, Gorai.004G263800, Gorai.006G177900, Gorai.010G126500, Gorai.009G006900, Gorai.004G101800, Gorai.012G181200, Gorai.009G214600, Gorai.013G123800, Gorai.009G144100, Gorai.005G084700, Gorai.009G419300, Gorai.009G446100, Gorai.002G114300, Gorai.013G232900, Gorai.007G097100, Gorai.007G145200, Gorai.001G193700, Gorai.009G210300, Gorai.002G160000, Gorai.006G060400, Gorai.012G184200, Gorai.012G133100, Gorai.008G252600, Gorai.002G071500,
Gorai.007G029400, Gorai.007G206800, Gorai.001G009500, Gorai.009G434600, Gorai.005G096000, Gorai.006G174000, Gorai.006G039600, Gorai.010G233500, Gorai.008G278000, Gorai.007G316500, Gorai.011G277800, Gorai.003G056400, Gorai.013G269000, Gorai.011G036200, Gorai.010G095300, Gorai.004G003900, Gorai.007G149700, Gorai.007G076900, Gorai.010G204500, Gorai.013G071400, Gorai.003G082600, Gorai.001G220600, Gorai.013G206400, Gorai.004G083800, Gorai.006G104400,
Gorai.008G137500, Gorai.009G293700, Gorai.013G160900, Gorai.003G111400, Gorai.004G167400, Gorai.002G175700, Gorai.007G263800, Gorai.005G129500, Gorai.003G015000, Gorai.010G062600, Gorai.010G134400, Gorai.011G063600, Gorai.003G130900
